Phospholipid metabolism in Pseudaestuariivita atlantica

Class: Lipid metabolism. Proteins placed by automatic annotation (unreviewed entries).

Member: acyl phosphate:glycerol-3-phosphate acyltransferase (EC 2.3.1.275). Genes: plsY (ATO11_16350, A0A0L1JLG6)
  an acyl phosphate + sn-glycerol 3-phosphate = a 1-acyl-sn-glycero-3-phosphate + phosphate [RHEA:34075]
Member: phosphate acyltransferase (EC 2.3.1.274). Genes: plsX (ATO11_02495, A0A0L1JUQ8)
  a fatty acyl-[ACP] + phosphate = an acyl phosphate + holo-[ACP] [RHEA:42292]
